EMBL GEMs Chitinophaga jiangningensis DSM 27406: Arginine and proline metabolism
Organism: Chitinophaga jiangningensis DSM 27406
29 reactions and 28 genes.
The model file names no subsystems; reactions are grouped by the subsystem or pathway that their identifiers have in BiGG, VMH, KEGG or MetaCyc, so a group may be only a fragment of its pathway.

- N2-Acetyl-L-ornithine + 2-Oxoglutarate <-> N-Acetyl-L-glutamate 5-semialdehyde + L-Glutamate in the cytosol. Acetylornithine transaminase (EC 2.6.1.11), encoded by WP_073077066.1 or WP_073081835.1.
- N-Acetyl-L-glutamate 5-semialdehyde + NADP+ + Phosphate <-> N-Acetyl-L-glutamyl 5-phosphate + H+ + NADPH in the cytosol. N-acetyl-g-glutamyl-phosphate reductase (EC 1.2.1.38), encoded by WP_073077067.1.
- N-Acetyl-L-glutamate 5-semialdehyde + H2O -> Acetate + L-Glutamate 5-semialdehyde in the cytosol. N-acetylornithine deacetylase, encoded by WP_073077062.1.
- L-Glutamate 5-semialdehyde -> 1-Pyrroline-5-carboxylate + H+ + H2O in the cytosol. L-glutamate 5-semialdehyde dehydratase (spontaneous), spontaneous (no gene).
- 1-Pyrroline-5-carboxylate + 2 H2O + NAD+ -> L-Glutamate + H+ + NADH in the cytosol. 1-pyrroline-5-carboxylate dehydrogenase (EC 1.5.1.12), encoded by WP_073080052.1 or WP_073081267.1 or WP_073084174.1.
- Acetyl-CoA + L-Glutamate -> N-Acetyl-L-glutamate + CoA + H+ in the cytosol. N-acetylglutamate synthase (EC 2.3.1.1), no gene assigned.
- N-Acetyl-L-glutamate + ATP -> N-Acetyl-L-glutamyl 5-phosphate + ADP in the cytosol. Acetylglutamate kinase (EC 2.7.2.8), encoded by WP_073077064.1.
- ATP + L-Glutamate -> ADP + L-Glutamate 5-phosphate in the cytosol. Glutamate 5-kinase (EC 2.7.2.11), encoded by WP_073078729.1.
- L-Glutamate 5-phosphate + H+ + NADPH -> L-Glutamate 5-semialdehyde + NADP+ + Phosphate in the cytosol. Glutamate-5-semialdehyde dehydrogenase (EC 1.2.1.41), encoded by WP_073078730.1.
- 1-Pyrroline-5-carboxylate + 2 H+ + NADPH -> NADP+ + L-Proline in the cytosol. Pyrroline-5-carboxylate reductase (EC 1.5.1.2), encoded by WP_073082404.1.
- FAD + L-Proline -> 1-Pyrroline-5-carboxylate + FADH2 + H+ in the cytosol. Proline dehydrogenase (EC 1.5.99.8), encoded by WP_073081267.1.
- 1-Pyrroline-5-carboxylate + 2 H+ + NADH -> NAD+ + L-Proline in the cytosol. Pyrroline-5-carboxylate reductase(nadh) (EC 1.5.99.8), encoded by WP_073082404.1.
- S-Adenosyl-L-methionine + H+ -> S-Adenosylmethioninamine + CO2 in the cytosol. Adenosylmethionine decarboxylase (EC 4.1.1.50), encoded by WP_073087722.1.
- S-Adenosylmethioninamine + Putrescine -> 5-Methylthioadenosine + H+ + Spermidine in the cytosol. Spermidine synthase (EC 2.5.1.16), encoded by WP_073087630.1.
- 5-Methylthioadenosine + H2O -> 5-Methylthio-D-ribose + Adenine in the cytosol. Methylthioadenosine nucleosidase (EC 3.2.2.9), encoded by WP_073078091.1.
- H2O + L-Prolinylglycine -> Glycine + L-Proline in the cytosol. Aminopeptidase (pro-gly), encoded by WP_073080048.1 or WP_073083471.1.
- 2 ATP + L-Glutamine + H2O + Bicarbonate -> 2 ADP + Carbamoyl phosphate + L-Glutamate + 2 H+ + Phosphate in the cytosol. Carbamoyl-phosphate synthase (glutamine-hydrolysing) (EC 6.3.5.5), encoded by WP_073083247.1 or WP_073084493.1 or (WP_073083247.1 and WP_073084493.1).
- Carbamoyl phosphate + Ornithine <-> L-Citrulline + H+ + Phosphate in the cytosol. Ornithine carbamoyltransferase (EC 2.1.3.3), encoded by WP_073077065.1.
- L-Aspartate + ATP + L-Citrulline -> AMP + N(omega)-(L-Arginino)succinate + H+ + Diphosphate in the cytosol. Argininosuccinate synthase (EC 6.3.4.5), encoded by WP_073077068.1.
- N(omega)-(L-Arginino)succinate <-> L-Arginine + Fumarate in the cytosol. Argininosuccinate lyase (EC 4.3.2.1), encoded by WP_073077060.1.
- L-Arginine + H+ -> Agmatine + CO2 in the cytosol. Arginine decarboxylase (EC 4.1.1.19), encoded by WP_073079139.1.
- Agmatine + H2O -> Putrescine + Urea in the cytosol. Agmatinase (EC 3.5.3.11), encoded by WP_073086187.1.
- 2-Oxoglutarate + Putrescine -> 4-Aminobutanal + L-Glutamate in the cytosol. Putrescine Transaminase (EC 2.6.1.82), encoded by WP_073081835.1.
- 4-Aminobutanal + H2O + NAD+ -> 4-Aminobutanoate + 2 H+ + NADH in the cytosol. Aminobutyraldehyde dehydrogenase (EC 1.2.1.3), encoded by WP_073082746.1.
- 4-Aminobutanoate + 2-Oxoglutarate -> L-Glutamate + Succinic semialdehyde in the cytosol. 4-aminobutyrate transaminase (EC 2.6.1.19), encoded by WP_073087273.1.
- H+ + NADH + Succinic semialdehyde <-> Gamma-hydroxybutyrate + NAD+ in the cytosol. Gamma-hydroxybutyrate dehydrogenase (NADH) (EC 1.1.1.61), encoded by WP_073080649.1.
- H2O + NAD+ + Succinic semialdehyde -> 2 H+ + NADH + Succinate in the cytosol. Succinate-semialdehyde dehydrogenase (NAD) (EC 1.2.1.24), encoded by WP_073081198.1.
- H2O + NADP+ + Succinic semialdehyde -> 2 H+ + NADPH + Succinate in the cytosol. Succinate-semialdehyde dehydrogenase (NADP) (EC 1.2.1.79), encoded by WP_073081198.1 or WP_073087586.1.
- 2-Oxoglutarate + Ornithine -> L-Glutamate + L-Glutamate 5-semialdehyde in the cytosol. Ornithine transaminase (EC 2.6.1.13), encoded by WP_073081835.1.